Organism: Tripterygium wilfordii
Source: MapMan bin assignment (PLAZA 5.0)

Genes assigned to this bin (1):
- TWI09G1329

MapMan bin: Protein biosynthesis > ribosome biogenesis > rRNA biosynthesis > ITS2 rRNA removal > polynucleotide kinase (GRC3)
Identifier: 17.1.1.9.2
Parent bin: Protein biosynthesis > ribosome biogenesis > rRNA biosynthesis > ITS2 rRNA removal
